Pathway: Fatty acid degradation - Paenisporosarcina antarctica
KEGG pathway panc00071
Organism: Paenisporosarcina antarctica (Prokaryotes > Bacteria > Bacilli > Paenisporosarcina)
The steps and any description are KEGG's general ones. This genome's genes are matched to them by orthology.
Class: Metabolism > Lipid metabolism

beta-Oxidation (module M00087, complete in this genome):
1) Palmitoyl-CoA => trans-Hexadec-2-enoyl-CoA. Palmitoyl-CoA + FAD <=> trans-Hexadec-2-enoyl-CoA + FADH2 (R01279, EC 1.3.8.7). Catalysed by acyl-CoA dehydrogenase: E2636_14230.
2) trans-Hexadec-2-enoyl-CoA <=> (S)-3-Hydroxyhexadecanoyl-CoA. (S)-3-Hydroxyhexadecanoyl-CoA <=> trans-Hexadec-2-enoyl-CoA + H2O (R04738, EC 4.2.1.17). Catalysed by enoyl-CoA hydratase: E2636_08250; enoyl-CoA hydratase: E2636_06110.
3) (S)-3-Hydroxyhexadecanoyl-CoA <=> 3-Oxopalmitoyl-CoA. (S)-3-Hydroxyhexadecanoyl-CoA + NAD+ <=> 3-Oxopalmitoyl-CoA + NADH + H+ (R04737, EC 1.1.1.35). Catalysed by 3-hydroxyacyl-CoA dehydrogenase: E2636_04970.
4) 3-Oxopalmitoyl-CoA <=> Tetradecanoyl-CoA + Acetyl-CoA. Tetradecanoyl-CoA + Acetyl-CoA <=> CoA + 3-Oxopalmitoyl-CoA (R03991, EC 2.3.1.16). Catalysed by acetyl-CoA acyltransferase: E2636_04975, E2636_14240.
5) Tetradecanoyl-CoA => trans-Tetradec-2-enoyl-CoA. Tetradecanoyl-CoA + FAD <=> trans-Tetradec-2-enoyl-CoA + FADH2 (R03990, EC 1.3.8.7). Catalysed by acyl-CoA dehydrogenase: E2636_14230.
6) trans-Tetradec-2-enoyl-CoA <=> (S)-3-Hydroxytetradecanoyl-CoA. (S)-3-Hydroxytetradecanoyl-CoA <=> trans-Tetradec-2-enoyl-CoA + H2O (R04740, EC 4.2.1.17). Catalysed by enoyl-CoA hydratase: E2636_08250; enoyl-CoA hydratase: E2636_06110.
7) (S)-3-Hydroxytetradecanoyl-CoA <=> 3-Oxotetradecanoyl-CoA. (S)-3-Hydroxytetradecanoyl-CoA + NAD+ <=> 3-Oxotetradecanoyl-CoA + NADH (R04739, EC 1.1.1.35). Catalysed by 3-hydroxyacyl-CoA dehydrogenase: E2636_04970.
8) 3-Oxotetradecanoyl-CoA <=> Lauroyl-CoA + Acetyl-CoA. Lauroyl-CoA + Acetyl-CoA <=> CoA + 3-Oxotetradecanoyl-CoA (R03858, EC 2.3.1.16). Catalysed by acetyl-CoA acyltransferase: E2636_04975, E2636_14240.
9) Lauroyl-CoA => 2-trans-Dodecenoyl-CoA. Lauroyl-CoA + FAD <=> 2-trans-Dodecenoyl-CoA + FADH2 (R03857, EC 1.3.8.7). Catalysed by acyl-CoA dehydrogenase: E2636_14230.
10) 2-trans-Dodecenoyl-CoA <=> (S)-3-Hydroxydodecanoyl-CoA. (S)-3-Hydroxydodecanoyl-CoA <=> 2-trans-Dodecenoyl-CoA + H2O (R04170, EC 4.2.1.17). Catalysed by enoyl-CoA hydratase: E2636_08250; enoyl-CoA hydratase: E2636_06110.
11) (S)-3-Hydroxydodecanoyl-CoA <=> 3-Oxododecanoyl-CoA. (S)-3-Hydroxydodecanoyl-CoA + NAD+ <=> 3-Oxododecanoyl-CoA + NADH + H+ (R04741, EC 1.1.1.35). Catalysed by 3-hydroxyacyl-CoA dehydrogenase: E2636_04970.
12) 3-Oxododecanoyl-CoA <=> Decanoyl-CoA + Acetyl-CoA. Decanoyl-CoA + Acetyl-CoA <=> CoA + 3-Oxododecanoyl-CoA (R04742, EC 2.3.1.16). Catalysed by acetyl-CoA acyltransferase: E2636_04975, E2636_14240.
13) Decanoyl-CoA => trans-Dec-2-enoyl-CoA. Decanoyl-CoA + FAD <=> trans-Dec-2-enoyl-CoA + FADH2 (R04754, EC 1.3.8.7). Catalysed by acyl-CoA dehydrogenase: E2636_14230.
14) trans-Dec-2-enoyl-CoA <=> (S)-Hydroxydecanoyl-CoA. (S)-Hydroxydecanoyl-CoA <=> trans-Dec-2-enoyl-CoA + H2O (R04744, EC 4.2.1.17). Catalysed by enoyl-CoA hydratase: E2636_08250; enoyl-CoA hydratase: E2636_06110.
15) (S)-Hydroxydecanoyl-CoA <=> 3-Oxodecanoyl-CoA. (S)-Hydroxydecanoyl-CoA + NAD+ <=> 3-Oxodecanoyl-CoA + NADH + H+ (R04743, EC 1.1.1.35). Catalysed by 3-hydroxyacyl-CoA dehydrogenase: E2636_04970.
16) 3-Oxodecanoyl-CoA <=> Octanoyl-CoA + Acetyl-CoA. Octanoyl-CoA + Acetyl-CoA <=> CoA + 3-Oxodecanoyl-CoA (R03778, EC 2.3.1.16). Catalysed by acetyl-CoA acyltransferase: E2636_04975, E2636_14240.
17) Octanoyl-CoA => trans-Oct-2-enoyl-CoA. Octanoyl-CoA + FAD <=> trans-Oct-2-enoyl-CoA + FADH2 (R03777, EC 1.3.8.7). Catalysed by acyl-CoA dehydrogenase: E2636_14230.
18) trans-Oct-2-enoyl-CoA <=> (S)-3-Hydroxyoctanoyl-CoA. (S)-3-Hydroxyoctanoyl-CoA <=> trans-Oct-2-enoyl-CoA + H2O (R04746, EC 4.2.1.17). Catalysed by enoyl-CoA hydratase: E2636_08250; enoyl-CoA hydratase: E2636_06110.
19) (S)-3-Hydroxyoctanoyl-CoA <=> 3-Oxooctanoyl-CoA. (S)-3-Hydroxyoctanoyl-CoA + NAD+ <=> 3-Oxooctanoyl-CoA + NADH + H+ (R04745, EC 1.1.1.35). Catalysed by 3-hydroxyacyl-CoA dehydrogenase: E2636_04970.
20) 3-Oxooctanoyl-CoA <=> Hexanoyl-CoA + Acetyl-CoA. Hexanoyl-CoA + Acetyl-CoA <=> CoA + 3-Oxooctanoyl-CoA (R04747, EC 2.3.1.16). Catalysed by acetyl-CoA acyltransferase: E2636_04975, E2636_14240.
21) Hexanoyl-CoA => trans-Hex-2-enoyl-CoA. Hexanoyl-CoA + FAD <=> trans-Hex-2-enoyl-CoA + FADH2 (R04751, EC 1.3.8.1, 1.3.8.7). Catalysed by butyryl-CoA dehydrogenase: E2636_13605; acyl-CoA dehydrogenase: E2636_14230.
22) trans-Hex-2-enoyl-CoA <=> (S)-Hydroxyhexanoyl-CoA. (S)-Hydroxyhexanoyl-CoA <=> trans-Hex-2-enoyl-CoA + H2O (R04749, EC 4.2.1.17). Catalysed by enoyl-CoA hydratase: E2636_08250.
23) (S)-Hydroxyhexanoyl-CoA <=> 3-Oxohexanoyl-CoA. (S)-Hydroxyhexanoyl-CoA + NAD+ <=> 3-Oxohexanoyl-CoA + NADH + H+ (R04748, EC 1.1.1.35). Catalysed by 3-hydroxyacyl-CoA dehydrogenase: E2636_04970.
24) 3-Oxohexanoyl-CoA <=> Butanoyl-CoA + Acetyl-CoA. Acetyl-CoA + Butanoyl-CoA <=> CoA + 3-Oxohexanoyl-CoA (R01177, EC 2.3.1.16, 2.3.1.9). Catalysed by acetyl-CoA C-acetyltransferase: E2636_00305, E2636_03645, E2636_09705, E2636_13620, E2636_15700; acetyl-CoA acyltransferase: E2636_04975, E2636_14240.
25) Butanoyl-CoA => Crotonoyl-CoA. Butanoyl-CoA + FAD <=> FADH2 + Crotonoyl-CoA (R01175, EC 1.3.8.1, 1.3.8.7). Catalysed by butyryl-CoA dehydrogenase: E2636_13605; acyl-CoA dehydrogenase: E2636_14230.
26) Crotonoyl-CoA <=> (S)-3-Hydroxybutanoyl-CoA. (S)-3-Hydroxybutanoyl-CoA <=> Crotonoyl-CoA + H2O (R03026, EC 4.2.1.17). Catalysed by enoyl-CoA hydratase: E2636_08250; enoyl-CoA hydratase: E2636_06110.
27) (S)-3-Hydroxybutanoyl-CoA <=> Acetoacetyl-CoA. (S)-3-Hydroxybutanoyl-CoA + NAD+ <=> Acetoacetyl-CoA + NADH + H+ (R01975, EC 1.1.1.35). Catalysed by 3-hydroxyacyl-CoA dehydrogenase: E2636_04970.
28) Acetoacetyl-CoA <=> Acetyl-CoA. 2 Acetyl-CoA <=> CoA + Acetoacetyl-CoA (R00238, EC 2.3.1.16, 2.3.1.9). Catalysed by acetyl-CoA C-acetyltransferase: E2636_00305, E2636_03645, E2636_09705, E2636_13620, E2636_15700; acetyl-CoA acyltransferase: E2636_04975, E2636_14240.

Further reactions:
* Hexadecanoic acid <=> Palmitoyl-CoA. ATP + Hexadecanoic acid + CoA <=> AMP + Palmitoyl-CoA + Diphosphate (R01280, EC 6.2.1.3). Catalysed by long-chain-fatty-acid---CoA ligase: E2636_04590, E2636_06100, E2636_11830.
* Primary alcohol <=> Aldehyde. Primary alcohol + NAD+ <=> Aldehyde + NADH + H+ (R00623, EC 1.1.1.1). Catalysed by S-(hydroxymethyl)glutathione dehydrogenase / alcohol dehydrogenase: E2636_17140.
* Aldehyde <=> Fatty acid. Aldehyde + NAD+ + H2O <=> Fatty acid + NADH + H+ (R00631, EC 1.2.1.3). Catalysed by aldehyde dehydrogenase (NAD+): E2636_08240, E2636_11065.

Modules complete in this genome:
* beta-Oxidation, acyl-CoA synthesis (M00086)
* beta-Oxidation (M00087)
